MapMan bin: Multi-process regulation > phosphatidylinositol and inositol phosphate system > degradation > SAC phosphoinositide phosphatase activities > SAC-group-III phosphoinositide phosphatase
Species: Solanum lycopersicum
Database: MapMan bin assignment (MapMan store resource 539)
Identifier: 27.6.2.6.3
Parent bin: Multi-process regulation > phosphatidylinositol and inositol phosphate system > degradation > SAC phosphoinositide phosphatase activities

Genes assigned to this bin (1):
- LOC101268595 (probable phosphoinositide phosphatase SAC9)
